EMBL GEMs Pusillimonas noertemannii BS8: Lipopolysaccharide Biosynthesis / Recycling
Organism: Pusillimonas noertemannii BS8
37 reactions and 26 genes.
The model file names no subsystems; reactions are grouped by the subsystem or pathway that their identifiers have in BiGG, VMH, KEGG or MetaCyc, so a group may be only a fragment of its pathway.

- D-Arabinose 5-phosphate + H2O + Phosphoenolpyruvate → 3-Deoxy-D-manno-octulosonate 8-phosphate + Phosphate in the cytosol. 3-deoxy -D-manno-octulosonic -acid 8-phosphate synthase (EC 2.5.1.55), encoded by WP_017525886.1.
- H2O + 3-Deoxy-D-manno-octulosonate 8-phosphate → 3-Deoxy-D-manno-2-octulosonate + Phosphate in the cytosol. 3-deoxy-manno-octulosonate-8-phosphatase (EC 3.1.3.45), encoded by WP_017524883.1.
- CTP + 3-Deoxy-D-manno-2-octulosonate → CMP-3-deoxy-D-manno-octulosonate + Diphosphate in the cytosol. 3-deoxy-manno-octulosonate cytidylyltransferase (EC 2.7.7.38), encoded by WP_017523685.1.
- CMP-3-deoxy-D-manno-octulosonate + 2,3,2'3'-Tetrakis(beta-hydroxymyristoyl)-D-glucosaminyl-1,6-beta-D-glucosamine 1,4'-bisphosphate → CMP + H+ + KDO-lipid IV(A) in the cytosol. 3-deoxy-D-manno-octulosonic acid transferase (EC 2.4.99.12), encoded by WP_017525474.1.
- CMP-3-deoxy-D-manno-octulosonate + KDO-lipid IV(A) → CMP + H+ + KDO(2)-lipid IV(A) in the cytosol. 3-deoxy-D-manno-octulosonic acid transferase (EC 2.4.99.13), encoded by WP_017525474.1.
- Dodecanoyl-ACP (n-C12:0ACP) + KDO(2)-lipid IV(A) → Acyl carrier protein + KDO(2)-lipid IV(A) with laurate in the cytosol. Endotoxin Synthesis (lauroyl transferase) (EC 2.3.1.241), encoded by WP_017524820.1 or WP_017524821.1.
- (R)-3-Hydroxytetradecanoyl-[acyl-carrier protein] + UDP-N-acetyl-D-glucosamine ⇌ Acyl carrier protein + UDP-3-O-(3-hydroxytetradecanoyl)-N-acetylglucosamine in the cytosol. UDP-N-acetylglucosamine acyltransferase (EC 2.3.1.129), encoded by WP_017523427.1 or (WP_017523427.1 and WP_017524526.1).
- H2O + UDP-3-O-(3-hydroxytetradecanoyl)-N-acetylglucosamine → Acetate + UDP-3-O-(3-hydroxytetradecanoyl)-D-glucosamine in the cytosol. UDP-3-O-acetylglucosamine deacetylase (EC 3.5.1.108), encoded by WP_026067991.1.
- (R)-3-Hydroxytetradecanoyl-[acyl-carrier protein] + UDP-3-O-(3-hydroxytetradecanoyl)-D-glucosamine → Acyl carrier protein + H+ + UDP-2,3-bis(3-hydroxytetradecanoyl)glucosamine in the cytosol. UDP-3-O-(3-hydroxymyristoyl)glucosamine acyltransferase (EC 2.3.1.191), encoded by WP_026067731.1.
- 2,3-Bis(3-hydroxytetradecanoyl)-beta-D-glucosaminyl 1-phosphate + UDP-2,3-bis(3-hydroxytetradecanoyl)glucosamine → H+ + Lipid A Disaccharide + UDP in the cytosol. Lipid A disaccaride synthase (EC 2.4.1.182), encoded by WP_026067732.1.
- ATP + Lipid A Disaccharide → ADP + H+ + 2,3,2'3'-Tetrakis(beta-hydroxymyristoyl)-D-glucosaminyl-1,6-beta-D-glucosamine 1,4'-bisphosphate in the cytosol. Tetraacyldisaccharide 4'kinase (EC 2.7.1.130), encoded by WP_017523683.1.
- H2O + UDP-2,3-bis(3-hydroxytetradecanoyl)glucosamine → 2 H+ + 2,3-Bis(3-hydroxytetradecanoyl)-beta-D-glucosaminyl 1-phosphate + UMP in the cytosol. UDP-sugar hydrolase (EC 3.6.1.54), encoded by WP_017522777.1 or WP_017525155.1.
- KDO(2)-lipid IV(A) with laurate + Myristoyl-ACP (n-C14:0ACP) → Acyl carrier protein + KDO(2)-lipid (A) in the cytosol. Endotoxin Synthesis (myristoyl transferase) (EC 2.3.1.243), no gene assigned.
- ADP-L-glycero-D-manno-heptose + KDO(2)-lipid (A) → ADP + H+ + Heptosyl-kdo2-lipidA in the cytosol. Heptosyltransferase I (LPS core synthesis) (EC 2.4), encoded by WP_017525473.1.
- ADP-L-glycero-D-manno-heptose + Heptosyl-kdo2-lipidA → ADP + H+ + Heptosyl-heptosyl-kdo2-lipidA in the cytosol. Heptosyltransferase II (LPS core synthesis) (EC 2), encoded by WP_017522717.1.
- Heptosyl-heptosyl-kdo2-lipidA + UDPglucose → H+ + UDP + Glucosyl-heptosyl-heptosyl-kdo2-lipidA in the cytosol. Glucosyltransferase (LPS core synthesis) (glucosyl-(1->4Hep1)-heptosyl-(1->3)-heptosyl-(1->5)-kdo2-lipidA), encoded by WP_017524305.1.
- ADP-L-glycero-D-manno-heptose + Glucosyl-heptosyl-heptosyl-kdo2-lipidA → ADP + H+ + Heptosyl-glucosyl-heptosyl-heptosyl-kdo2-lipidA in the cytosol. Heptosyltransferase (LPS core synthesis) (heptosyl-(1->3Hep2)-glucosyl-(1->4Hep1)-heptosyl-(1->3)-heptosyl-(1->5)-kdo2-lipidA), no gene assigned.
- ATP [cytosol] + H2O [cytosol] + Heptosyl-glucosyl-heptosyl-heptosyl-kdo2-lipidA [cytosol] → ADP [cytosol] + H+ [cytosol] + Phosphate [cytosol] + Heptosyl-glucosyl-heptosyl-heptosyl-kdo2-lipidA [periplasm]. Geobacter metallireucens modelified lipid A transport via ABC system (periplasm), encoded by WP_017523286.1.
- Undecaprenyl phosphate-4-amino-4-deoxy-L-arabinose + Heptosyl-glucosyl-heptosyl-heptosyl-kdo2-lipidA → Undecaprenyl phosphate + 4-Amino-4-deoxy-L-arabinose modified core oligosaccharide lipid A (G. metallireducens, variant 1) in the periplasm. 4-amino-4-deoxy-L-arabinotransferase (LPS lipid A modification, periplasmic face of membrane)), encoded by WP_017522791.1.
- ATP [cytosol] + H2O [cytosol] + 4-Amino-4-deoxy-L-arabinose modified core oligosaccharide lipid A (G. metallireducens, variant 1) [periplasm] → ADP [cytosol] + H+ [cytosol] + Phosphate [cytosol] + 4-Amino-4-deoxy-L-arabinose modified core oligosaccharide lipid A (G. metallireducens, variant 1) [extracellular space]. G. metallireducens core lipid A transport via ABC system (periplasm to extracellular), no gene assigned.
- Undecaprenyl phosphate [periplasm] → Undecaprenyl phosphate [cytosol]. Undecaprenyl phosphate transport (cytoplasm to periplasm), no gene assigned.
- ATP [cytosol] + H2O [cytosol] + KDO(2)-lipid (A) [cytosol] → ADP [cytosol] + H+ [cytosol] + Phosphate [cytosol] + KDO(2)-lipid (A) [periplasm]. Lipid A transport via ABC system (periplasm), encoded by WP_017523286.1 or WP_040548929.1.
- KDO(2)-lipid (A) [periplasm] → KDO(2)-lipid (A) [extracellular space]. Lipid A transport via vector (periplasm to extracellular), no gene assigned.
- KDO(2)-lipid (A) + Phosphatidylethanolamine (dioctadec-11-enoyl, n-C18:1) → 1,2-Diacyl-sn-glycerol (dioctadec-11-enoyl, n-C18:1) + Phosphoethanolamine KDO(2)-lipid (A) in the periplasm. Phosphoethanolamine transferase (c-C16:1), no gene assigned.
- Phosphoethanolamine KDO(2)-lipid (A) [periplasm] → Phosphoethanolamine KDO(2)-lipid (A) [extracellular space]. Phosphoethanolamine lipid A transport via vector (periplasm to extracellular), no gene assigned.
- Cis-hexadec-9-enoyl-[acyl-carrier protein] (n-C16:1) + KDO(2)-lipid IV(A) → Acyl carrier protein + KDO(2)-lipid IV(A) with palmitoleoyl in the cytosol. Endotoxin Synthesis (palmitoleoyl ACP), encoded by WP_017524821.1.
- KDO(2)-lipid IV(A) with palmitoleoyl + Myristoyl-ACP (n-C14:0ACP) → Acyl carrier protein + Cold adapted KDO(2)-lipid (A) in the cytosol. Endotoxin Synthesis (myristoyl transferase), no gene assigned.
- ATP [cytosol] + H2O [cytosol] + Cold adapted KDO(2)-lipid (A) [cytosol] → ADP [cytosol] + H+ [cytosol] + Phosphate [cytosol] + Cold adapted KDO(2)-lipid (A) [periplasm]. Lipid (cold) A transport via ABC system (periplasm), encoded by WP_040548929.1.
- Cold adapted KDO(2)-lipid (A) [periplasm] → Cold adapted KDO(2)-lipid (A) [extracellular space]. Cold lipid A transport via vector (periplasm to extracellular), no gene assigned.
- Sedoheptulose 7-phosphate → D-Glycero-D-manno-heptose 7-phosphate in the cytosol. Sedoheptulose 7-phosphate isomerase (EC 5.3.1.28), encoded by WP_017524896.1.
- ATP + D-Glycero-D-manno-heptose 7-phosphate → ADP + D-Glycero-D-manno-heptose 1,7-bisphosphate + H+ in the cytosol. D-glycero-D-manno-heptose 7-phosphate kinase, encoded by WP_017523191.1 or WP_017524870.1.
- D-Glycero-D-manno-heptose 1,7-bisphosphate + H2O → D-Glycero-D-manno-heptose 1-phosphate + Phosphate in the cytosol. D-glycero-D-manno-heptose 1,7-bisphosphate phosphatase, encoded by WP_017522716.1.
- ATP + D-Glycero-D-manno-heptose 1-phosphate + H+ → ADP-D-glycero-D-manno-heptose + Diphosphate in the cytosol. D-glycero-D-manno-hepose 1-phosphate adenyltransferase (EC 2.7.7.70), encoded by WP_017523191.1 or WP_017524870.1.
- ADP-D-glycero-D-manno-heptose → ADP-L-glycero-D-manno-heptose in the cytosol. ADP-D-glycero-D-manno-heptose epimerase (EC 5.1.3.20), encoded by WP_017523192.1.
- NAD+ + UDP-D-glucuronate → CO2 + NADH + UDP-4-keto-pyranose in the cytosol. UDP-glucuronate C-4'' decarboxylase (EC 1.1.1.305), no gene assigned.
- L-Glutamate + UDP-4-keto-pyranose ⇌ 2-Oxoglutarate + Uridine 5''-diphospho-{beta}-4-deoxy-4-amino-L-arabinose in the cytosol. UDP-4''-ketopentose:UDP-4-amino-4-deoxy-L-arabinose aminotransferase (EC 2.6.1.87), encoded by WP_017522895.1.
- Undecaprenyl phosphate-4-amino-4-deoxy-L-arabinose [cytosol] → Undecaprenyl phosphate-4-amino-4-deoxy-L-arabinose [periplasm]. Transport (cytoplasm to periplasm), no gene assigned.